AGORA2 Corynebacterium ulcerans BR AD22: Fatty acid oxidation
Organism: Corynebacterium ulcerans BR AD22
4 reactions and 6 genes.

1. acetyl-CoA C-acyltransferase (butanoyl-CoA) (r), EC 2.3.1.16
   Acetyl-CoA + Butanoyl-CoA <-> 3-Oxohexanoyl-CoA + CoA  (cytosol)
   Genes: WP_013912384.1 or CULC22_RS10355

2. O-Acylcarnitine acylhydrolase
   H2O + O-Acylcarnitine <-> R total + L-Carnitine + H+  (cytosol)
   Genes: WP_013911578.1

3. Acetyl Coenzyme A Carboxylase, EC 6.4.1.2
   Acetyl-CoA + ATP + Bicarbonate -> ADP + H+ + Malonyl-CoA + phosphate  (cytosol)
   Genes: CULC22_RS04975

4. Palmitoyl-CoA:retinol O-acyltransferase
   O2 + Palmitoyl-CoA (n-C16:0CoA) + All-trans-Retinol -> Retinyl Palmitate + CoA + H2O  (cytosol)
   Genes: WP_013912407.1 or CULC22_RS10470